Organism: Magnolia biondii
Source: MapMan bin assignment (PLAZA 5.0)

Genes assigned to this bin (3):
- MBI18_g04553_MAGBIO
- MBI09_g08864_MAGBIO
- MBI02_g21873_MAGBIO

MapMan bin: Lipid metabolism > lipid degradation > fatty acid degradation > glyoxylate cycle > aconitase
Identifier: 5.7.3.6.2
Parent bin: Lipid metabolism > lipid degradation > fatty acid degradation > glyoxylate cycle
